Organism: Solanum lycopersicum. PlantSEED functional roles with their genes and reactions; genes were assigned by protein similarity to curated Arabidopsis enzymes.

Cytochrome c oxidase polypeptide I (EC 1.9.3.1)
  genes: Solyc11g063610.1.1, Solyc02g021770.1.1, Solyc07g019510.2.1, Solyc08g029290.1.1, Solyc08g029280.1.1, Solyc05g025560.1.1
  O2 [inside] + 4 H+ [inside] + 4 Cytochrome c2+ [inside] <=> 2 H2O [inside] + 4 H+ [outside] + 4 Cytochrome c3+ [inside]
Cytochrome c oxidase polypeptide II (EC 1.9.3.1)
  genes: Solyc09g015870.2.1, Solyc05g018250.2.1, Solyc12g035830.1.1, Solyc05g045850.1.1, Solyc12g039010.1.1, Solyc03g063800.1.1, Solyc05g045870.1.1, Solyc05g045930.1.1, Solyc05g045790.1.1, Solyc11g056410.1.1
  O2 [inside] + 4 H+ [inside] + 4 Cytochrome c2+ [inside] <=> 2 H2O [inside] + 4 H+ [outside] + 4 Cytochrome c3+ [inside]
Cytochrome c oxidase polypeptide III (EC 1.9.3.1)
  genes: Solyc03g013460.1.1, Solyc00g019730.1.1, Solyc03g013390.1.1
  O2 [inside] + 4 H+ [inside] + 4 Cytochrome c2+ [inside] <=> 2 H2O [inside] + 4 H+ [outside] + 4 Cytochrome c3+ [inside]
Cytochrome c oxidase subunit 5b
  genes: Solyc06g067940.2.1, LOC101262088 (Solyc12g042900.1.1)
  O2 [inside] + 4 H+ [inside] + 4 Cytochrome c2+ [inside] <=> 2 H2O [inside] + 4 H+ [outside] + 4 Cytochrome c3+ [inside]
Cytochrome c oxidase subunit 6a
  genes: LOC101247875 (Solyc02g091880.2.1), LOC101264898 (Solyc03g043850.2.1)
  O2 [inside] + 4 H+ [inside] + 4 Cytochrome c2+ [inside] <=> 2 H2O [inside] + 4 H+ [outside] + 4 Cytochrome c3+ [inside]
Cytochrome c oxidase subunit 6b
  genes: Solyc04g074550.2.1, Solyc12g057120.1.1
  O2 [inside] + 4 H+ [inside] + 4 Cytochrome c2+ [inside] <=> 2 H2O [inside] + 4 H+ [outside] + 4 Cytochrome c3+ [inside]

PlantSEED subsystem: Respiratory complex IV (terminal cytochrome c oxidase).
Class: Energy